Organism: Setaria italica
Source: MapMan bin assignment (PLAZA 5.0)

Galacturonokinase (1):
Seita.7G230800

MapMan bin: Carbohydrate metabolism > nucleotide sugar biosynthesis > UDP-D-galacturonic acid biosynthesis > salvage biosynthesis
Identifier: 3.13.4.2
Parent bin: Carbohydrate metabolism > nucleotide sugar biosynthesis > UDP-D-galacturonic acid biosynthesis
Child terms with annotated genes: Carbohydrate metabolism > nucleotide sugar biosynthesis > UDP-D-galacturonic acid biosynthesis > salvage biosynthesis > galacturonokinase (1)
